Protein modification > targeting peptide maturation > mitochondrion > mitochondrial intermediate peptidase (OCT1/MIP)
Asparagus officinalis, MapMan bin assignment (PLAZA 5.0)

Identifier: 18.11.2.4
Parent bin: Protein modification > targeting peptide maturation > mitochondrion

Genes assigned to this bin (1):
- evm.TU.AsparagusV1_04.2265.V1.1
